# Cell wall organisation > cutin and suberin > cuticular lipid formation > alkane-forming pathway > CER1-CER3 alkane-forming complex > electron supply module > electron shuttle hemoprotein (Cyt-b5)

Organism: Cucumis sativus L.
Source: MapMan bin assignment (PLAZA 5.0)

Genes assigned to this bin (7):
CsaV3_2G011470 CsaV3_3G007770 CsaV3_6G033730 CsaV3_3G011020 CsaV3_6G008970 CsaV3_5G000250 CsaV3_3G029940

Identifier: 21.9.1.7.1.3.2
Parent bin: Cell wall organisation > cutin and suberin > cuticular lipid formation > alkane-forming pathway > CER1-CER3 alkane-forming complex > electron supply module
